Sulfate assimilation in Mycena indigotica

Class: Sulfur metabolism. Proteins placed by automatic annotation (unreviewed entries).

Member: adenylyl-sulfate kinase (EC 2.7.1.25); sulfate adenylyltransferase (EC 2.7.7.4). Genes: MET3 (MIND_00061300, A0A8H6WE86)
  adenosine 5'-phosphosulfate + ATP = 3'-phosphoadenylyl sulfate + ADP + H(+) [RHEA:24152]
  sulfate + ATP + H(+) = adenosine 5'-phosphosulfate + diphosphate [RHEA:18133]
